Heme O biosynthesis in Rudanella paleaurantiibacter

Class: Porphyrin-containing compound metabolism. Proteins placed by automatic annotation (unreviewed entries).

Sub-pathway: heme O from protoheme
Step 1 of 1: heme o synthase (EC 2.5.1.141). Genes: cyoE (F5984_05415, A0A7J5U1L1)
  heme b + (2E,6E)-farnesyl diphosphate + H2O = Fe(II)-heme o + diphosphate [RHEA:28070]
